One subsystem of EMBL GEMs Borrelia anserina Es, a genome-scale metabolic model of Borrelia anserina Es: 16 reactions and 11 genes.
The model file names no subsystems; reactions are grouped by the subsystem or pathway that their identifiers have in BiGG, VMH, KEGG or MetaCyc, so a group may be only a fragment of its pathway.

- D-Glycerate 2-phosphate <-> H2O + Phosphoenolpyruvate in the cytosol. Enolase (EC 4.2.1.11), encoded by WP_025419534.1.
- ADP + H+ + Phosphoenolpyruvate -> ATP + Pyruvate in the cytosol. Pyruvate kinase (EC 2.7.1.40), encoded by WP_025419544.1.
- L-Lactate + Nicotinamide adenine dinucleotide <-> H+ + Nicotinamide adenine dinucleotide - reduced + Pyruvate in the cytosol. L-lactate dehydrogenase (EC 1.1.1.27), encoded by WP_025419318.1.
- Beta D glucose 6 phosphate <-> D-Fructose 6-phosphate in the cytosol. Glucose 6 phosphate isomerase (EC 5.3.1.9), encoded by WP_025419879.1.
- D-Fructose 6-phosphate + Diphosphate -> D-Fructose 1,6-bisphosphate + H+ + Phosphate in the cytosol. Phosphofructokinase (ppi-dependent (EC 2.7.1.90), encoded by WP_025419258.1.
- D-Fructose 1,6-bisphosphate <-> Dihydroxyacetone phosphate + Glyceraldehyde 3-phosphate in the cytosol. Fructose-bisphosphate aldolase (EC 4.1.2.13), encoded by WP_025419624.1.
- Dihydroxyacetone phosphate <-> Glyceraldehyde 3-phosphate in the cytosol. Triose-phosphate isomerase (EC 5.3.1.1), encoded by WP_025419288.1 or WP_025419289.1.
- Glyceraldehyde 3-phosphate + Nicotinamide adenine dinucleotide + Phosphate <-> 3-Phospho-D-glyceroyl phosphate + H+ + Nicotinamide adenine dinucleotide - reduced in the cytosol. Glyceraldehyde-3-phosphate dehydrogenase (EC 1.2.1.59), encoded by WP_025419290.1.
- 3-Phospho-D-glyceroyl phosphate + H+ + Nicotinamide adenine dinucleotide phosphate - reduced -> Glyceraldehyde 3-phosphate + Nicotinamide adenine dinucleotide phosphate + Phosphate in the cytosol. Glyceraldehyde-3-phosphate dehydrogenase (NAD(P)+) (phosphorylating) (EC 1.2.1.59), encoded by WP_025419290.1.
- 3-Phospho-D-glycerate + ATP <-> 3-Phospho-D-glyceroyl phosphate + ADP in the cytosol. Phosphoglycerate kinase (EC 2.7.2.3), encoded by WP_025419289.1.
- D-Glucose 6-phosphate <-> D-Fructose 6-phosphate in the cytosol. Glucose-6-phosphate isomerase (EC 5.3.1.9), encoded by WP_025419879.1.
- ATP + D-Glucose -> ADP + D-Glucose 6-phosphate + H+ in the cytosol. Hexokinase (D-glucose:ATP) (EC 2.7.1.2), no gene assigned.
- D-Glycerate 2-phosphate <-> 3-Phospho-D-glycerate in the cytosol. Phosphoglycerate mutase (EC 5.4.2.12), encoded by WP_025419814.1.
- Glycogen + Phosphate -> D-Glucose 1-phosphate in the cytosol. Glycogen phosphorylase, no gene assigned.
- ATP + D-Glucose 1-phosphate + H+ -> ADPglucose + Diphosphate in the cytosol. Glucose-1-phosphate adenylyltransferase (EC 2.7.7.27), encoded by WP_025419422.1.
- ADPglucose -> ADP + Glycogen + H+ in the cytosol. Glycogen synthase (ADPGlc) (EC 2.4.1.21), no gene assigned.

Subsystem: Glycolysis / Gluconeogenesis